A KEGG organism pathway
Organism: Candidatus Sulfidibacterium hydrothermale (Prokaryotes > Bacteria > Bacteroidota > Sulfidibacterium)
Projected from a reference pathway through KEGG orthologs, so not all of it need apply to this organism.

[Reactions]
  L-Methionine => S-Adenosyl-L-methionine. Orthophosphate + Diphosphate + S-Adenosyl-L-methionine <=> ATP + L-Methionine + H2O (R00177, EC 2.5.1.6). Catalysed by S-adenosylmethionine synthetase: metK (LA303_02265).
  cis-beta-D-Glucosyl-2-hydroxycinnamate => cis-2-Hydroxycinnamate. cis-beta-D-Glucosyl-2-hydroxycinnamate + H2O <=> cis-2-Hydroxycinnamate + D-Glucose (R04998, EC 3.2.1.21). Catalysed by beta-glucosidase: LA303_00720, LA303_05325, LA303_07255; beta-glucosidase: LA303_08535.

Name of this pathway: Biosynthesis of various plant secondary metabolites - Candidatus Sulfidibacterium hydrothermale
KEGG pathway shyr00999
Class: Metabolism > Biosynthesis of other secondary metabolites
